Folate biosynthesis - Glutamicibacter creatinolyticus
KEGG pathway gcr00790
Organism: Glutamicibacter creatinolyticus (Prokaryotes > Bacteria > Actinomycetota > Glutamicibacter)
Derived from the reference map by orthology, which does not show that the pathway is active here.
Class: Metabolism > Metabolism of cofactors and vitamins

Tetrahydrofolate biosynthesis, GTP => THF (module M00126, partly present)
1. GTP => Formamidopyrimidine nucleoside triphosphate. GTP + H2O <=> Formamidopyrimidine nucleoside triphosphate (R00428, EC 3.5.4.16). Catalysed by GTP cyclohydrolase IA: folE (GcLGCM259_0085).
2. Formamidopyrimidine nucleoside triphosphate => 2,5-Diaminopyrimidine nucleoside triphosphate. Formamidopyrimidine nucleoside triphosphate + H2O <=> 2,5-Diaminopyrimidine nucleoside triphosphate + Formate (R05046, EC 3.5.4.16). Catalysed by GTP cyclohydrolase IA: folE.
3. 2,5-Diaminopyrimidine nucleoside triphosphate <=> 2,5-Diamino-6-(5'-triphosphoryl-3',4'-trihydroxy-2'-oxopentyl)-amino-4-oxopyrimidine (R05048, EC 3.5.4.16). Catalysed by GTP cyclohydrolase IA: folE.
4. 2,5-Diamino-6-(5'-triphosphoryl-3',4'-trihydroxy-2'-oxopentyl)-amino-4-oxopyrimidine => 7,8-Dihydroneopterin 3'-triphosphate. 7,8-Dihydroneopterin 3'-triphosphate + H2O <=> 2,5-Diamino-6-(5'-triphosphoryl-3',4'-trihydroxy-2'-oxopentyl)-amino-4-oxopyrimidine (R04639, EC 3.5.4.16). Catalysed by GTP cyclohydrolase IA: folE.
5. 7,8-Dihydroneopterin 3'-triphosphate => Dihydroneopterin phosphate. Reaction R04638. No gene is listed for this step.
6. Dihydroneopterin phosphate => 7,8-Dihydroneopterin. Reaction R04621. No gene is listed for this step.
  Alternative to steps 5-6: 7,8-Dihydroneopterin 3'-triphosphate => 7,8-Dihydroneopterin. 7,8-Dihydroneopterin 3'-triphosphate + 3 H2O <=> 7,8-Dihydroneopterin + 3 Orthophosphate (R04620, EC 3.1.3.1). Catalysed by alkaline phosphatase: GcLGCM259_2763.
7. 7,8-Dihydroneopterin => 6-(Hydroxymethyl)-7,8-dihydropterin. 7,8-Dihydroneopterin <=> Glycolaldehyde + 6-(Hydroxymethyl)-7,8-dihydropterin (R03504, EC 4.1.2.25). Catalysed by dihydroneopterin aldolase / 2-amino-4-hydroxy-6-hydroxymethyldihydropteridine diphosphokinase: GcLGCM259_0087.
8. 6-(Hydroxymethyl)-7,8-dihydropterin => 6-Hydroxymethyl-7,8-dihydropterin diphosphate. ATP + 6-(Hydroxymethyl)-7,8-dihydropterin <=> AMP + 6-Hydroxymethyl-7,8-dihydropterin diphosphate (R03503, EC 2.7.6.3). Catalysed by dihydroneopterin aldolase / 2-amino-4-hydroxy-6-hydroxymethyldihydropteridine diphosphokinase: GcLGCM259_0087.
9. From the product of step 7: 6-(Hydroxymethyl)-7,8-dihydropterin => Dihydropteroate. 6-(Hydroxymethyl)-7,8-dihydropterin + 4-Aminobenzoate <=> Dihydropteroate + H2O (R03066, EC 2.5.1.15). Catalysed by dihydropteroate synthase: folP1 (GcLGCM259_0086), folP (GcLGCM259_1885).
10. From the product of step 8: 6-Hydroxymethyl-7,8-dihydropterin diphosphate => Dihydropteroate. 6-Hydroxymethyl-7,8-dihydropterin diphosphate + 4-Aminobenzoate <=> Diphosphate + Dihydropteroate (R03067, EC 2.5.1.15). Catalysed by dihydropteroate synthase: folP1, folP.
11. Dihydropteroate => Dihydrofolate. ATP + Dihydropteroate + L-Glutamate <=> ADP + Orthophosphate + Dihydrofolate (R02237, EC 6.3.2.12, 6.3.2.17). Catalysed by dihydrofolate synthase / folylpolyglutamate synthase: GcLGCM259_1606.
12. Dihydrofolate <=> Tetrahydrofolate. Tetrahydrofolate + NAD+ <=> Dihydrofolate + NADH + H+ (R00936, EC 1.5.1.3). Catalysed by dihydrofolate reductase: folA (GcLGCM259_2122). Alternatively: Tetrahydrofolate + NADP+ <=> Dihydrofolate + NADPH + H+ (R00939, EC 1.5.1.3). Catalysed by dihydrofolate reductase: folA.

Molybdenum cofactor biosynthesis, GTP => molybdenum cofactor (module M00880, partly present)
1. GTP => (8S)-3',8-Cyclo-7,8-dihydroguanosine 5'-triphosphate. GTP + S-Adenosyl-L-methionine + Reduced acceptor <=> (8S)-3',8-Cyclo-7,8-dihydroguanosine 5'-triphosphate + 5'-Deoxyadenosine + L-Methionine + Acceptor (R09394, EC 4.1.99.22). Catalysed by GTP 3',8-cyclase: moaA (GcLGCM259_0358).
2. (8S)-3',8-Cyclo-7,8-dihydroguanosine 5'-triphosphate => Precursor Z. (8S)-3',8-Cyclo-7,8-dihydroguanosine 5'-triphosphate + H2O <=> Precursor Z + Diphosphate (R11372, EC 4.6.1.17). Catalysed by cyclic pyranopterin monophosphate synthase: moaC (GcLGCM259_0351).
3. Precursor Z => Molybdopterin. Precursor Z + 2 Thiocarboxy-[sulfur-carrier protein] <=> Molybdopterin + 2 Sulfur-carrier protein (R09395, EC 2.8.1.12). Catalysed by molybdopterin synthase catalytic subunit: moaE1 (GcLGCM259_0355).
4. Molybdopterin => Adenylated molybdopterin. Reaction R09726. No gene is listed for this step.
5. Adenylated molybdopterin => Molybdoenzyme molybdenum cofactor. Adenylated molybdopterin + Molybdate <=> Molybdoenzyme molybdenum cofactor + AMP + H2O (R09735, EC 2.10.1.1). Catalysed by molybdopterin molybdotransferase: moeA_1 (GcLGCM259_0352), moeA_2 (GcLGCM259_0367).

Further reactions
  GTP => 2,5-Diamino-6-(5-phospho-D-ribosylamino)pyrimidin-4(3H)-one. GTP + 4 H2O <=> Formate + 2,5-Diamino-6-(5-phospho-D-ribosylamino)pyrimidin-4(3H)-one + 2 Orthophosphate (R00425, EC 3.5.4.25). Catalysed by 3,4-dihydroxy 2-butanone 4-phosphate synthase / GTP cyclohydrolase II: ribB (GcLGCM259_1735).
  Dihydrofolate <=> Folate. Dihydrofolate + NAD+ <=> Folate + NADH + H+ (R02235, EC 1.5.1.3). Catalysed by dihydrofolate reductase: folA.
  Folate => Tetrahydrofolate. Tetrahydrofolate + 2 NAD+ <=> Folate + 2 NADH + 2 H+ (R00937, EC 1.5.1.3). Catalysed by dihydrofolate reductase: folA.
  Tetrahydrofolate <=> THF-L-glutamate. ATP + Tetrahydrofolate + L-Glutamate <=> ADP + Orthophosphate + THF-L-glutamate (R00942, EC 6.3.2.17). Catalysed by dihydrofolate synthase / folylpolyglutamate synthase: GcLGCM259_1606.
  Folate => Tetrahydrofolate. Tetrahydrofolate + 2 NADP+ <=> Folate + 2 NADPH + 2 H+ (R00940, EC 1.5.1.3). Catalysed by dihydrofolate reductase: folA.
  Dihydrofolate <=> Folate. Dihydrofolate + NADP+ <=> Folate + NADPH + H+ (R02236, EC 1.5.1.3). Catalysed by dihydrofolate reductase: folA.
  4a-Hydroxytetrahydrobiopterin => Dihydrobiopterin. 4a-Hydroxytetrahydrobiopterin <=> Dihydrobiopterin + H2O (R04734, EC 4.2.1.96). Catalysed by 4a-hydroxytetrahydrobiopterin dehydratase: GcLGCM259_2660, GcLGCM259_2664.
  7,8-Dihydrobiopterin => Tetrahydrobiopterin. Tetrahydrobiopterin + NADP+ <=> 7,8-Dihydrobiopterin + NADPH + H+ (R11765, EC 1.5.1.3). Catalysed by dihydrofolate reductase: folA.
  Chorismate => 4-Amino-4-deoxychorismate. Chorismate + L-Glutamine <=> 4-Amino-4-deoxychorismate + L-Glutamate (R01716, EC 2.6.1.85). Catalysed by para-aminobenzoate synthetase component II: trpG (GcLGCM259_0023); para-aminobenzoate synthetase: pabB (GcLGCM259_2270).
  4-Amino-4-deoxychorismate => 4-Aminobenzoate. 4-Amino-4-deoxychorismate <=> 4-Aminobenzoate + Pyruvate (R05553, EC 4.1.3.38). Catalysed by 4-amino-4-deoxychorismate lyase: GcLGCM259_2272.
  THF-polyglutamate <=> THF-polyglutamate. ATP + THF-polyglutamate(n) + L-Glutamate <=> ADP + Orthophosphate + THF-polyglutamate(n+1) (R04241, EC 6.3.2.17). Catalysed by dihydrofolate synthase / folylpolyglutamate synthase: GcLGCM259_1606.

Compounds on the reference map, across all species
GTP; Tetrahydrofolate; 5-Phospho-alpha-D-ribose 1-diphosphate; 4-Hydroxybenzoate; Chorismate; Glycolaldehyde; Dihydrobiopterin; Tetrahydrobiopterin; Dihydrofolate; Folate; 4-Aminobenzoate; Sepiapterin; Dihydropteroate; 5,6,7,8-Tetrahydromethanopterin; 6-(Hydroxymethyl)-7,8-dihydropterin; 2,5-Diamino-6-(5-phospho-D-ribosylamino)pyrimidin-4(3H)-one; Pyrimidodiazepine; 7,8-Dihydrobiopterin; THF-polyglutamate; 6-Pyruvoyltetrahydropterin; 6-Lactoyl-5,6,7,8-tetrahydropterin; 6-Hydroxymethyl-7,8-dihydropterin diphosphate; 7,8-Dihydroneopterin; 7,8-Dihydroneopterin 3'-triphosphate; Formamidopyrimidine nucleoside triphosphate; 2,5-Diaminopyrimidine nucleoside triphosphate; Molybdopterin; Dihydroneopterin phosphate; Neopterin; 7,8-Dihydromethanopterin; 2,5-Diamino-6-(5'-triphosphoryl-3',4'-trihydroxy-2'-oxopentyl)-amino-4-oxopyrimidine; Biopterin; THF-L-glutamate; 4-Amino-4-deoxychorismate; 4a-Hydroxytetrahydrobiopterin; 7-Cyano-7-carbaguanine; 7-Aminomethyl-7-carbaguanine; Molybdoenzyme molybdenum cofactor; Precursor Z; Tetrahydrosarcinapterin; Adenylated molybdopterin; Guanylyl molybdenum cofactor; 6-Carboxy-5,6,7,8-tetrahydropterin; 7-Carboxy-7-carbaguanine; L-threo-Tetrahydrobiopterin; 4-(beta-D-Ribofuranosyl)aniline 5'-phosphate; N-[(7,8-Dihydropterin-6-yl)methyl]-4-(beta-D-ribofuranosyl)aniline 5'-phosphate; 7,8-Dihydroneopterin 2'-phosphate; 7,8-Dihydroneopterin 2',3'-cyclic phosphate; 5,6,7,8-Tetrahydromonapterin; 7,8-Dihydromonapterin; 7,8-Dihydroxanthopterin; 7,8-Dihydromonapterin 3'-triphosphate; 4-(beta-D-Ribofuranosyl)phenol 5'-phosphate; (8S)-3',8-Cyclo-7,8-dihydroguanosine 5'-triphosphate; Cytidylyl molybdenum cofactor; Thio-molybdenum cofactor; 6-(1'-Hydroxy-2'-oxopropyl)-tetrahydropterin

Related pathways
  Purine metabolism; Benzoate degradation; Phenylalanine, tyrosine and tryptophan biosynthesis; One carbon pool by folate; Methane metabolism
